Organism: Cardinalis cardinalis. Proteins placed by automatic annotation (unreviewed entries).

Sub-pathway: (R)-mevalonate from acetyl-CoA
Step 2 of 3: hydroxymethylglutaryl-CoA synthase (EC 2.3.3.10). Genes: Hmgcs1 (CARCAR_R09608, A0A7K5M393), Hmgcs2 (CARCAR_R10600, A0A7K5M5I0)
  acetoacetyl-CoA + acetyl-CoA + H2O = (3S)-3-hydroxy-3-methylglutaryl-CoA + CoA + H(+) [RHEA:10188]
Step 3 of 3: hydroxymethylglutaryl-CoA reductase (NADPH) (EC 1.1.1.34). Genes: Hmgcr (CARCAR_R14526, A0A7K5M9P1)
  (R)-mevalonate + 2 NADP(+) + CoA = (3S)-3-hydroxy-3-methylglutaryl-CoA + 2 NADPH + 2 H(+) [RHEA:15989]

Pathway: (R)-mevalonate biosynthesis (metabolic intermediate biosynthesis) in Cardinalis cardinalis.
